Glycine biosynthesis in Paenibacillus popilliae ATCC 14706

Class: Amino-acid biosynthesis. Proteins placed by automatic annotation (unreviewed entries).

Sub-pathway: glycine from L-serine
Step 1 of 1: glycine hydroxymethyltransferase (EC 2.1.2.1). Genes: glyA (PPOP_0782, M9L8D5)
  (6R)-5,10-methylene-5,6,7,8-tetrahydrofolate + glycine + H2O = (6S)-5,6,7,8-tetrahydrofolate + L-serine [RHEA:15481]
